A KEGG organism pathway
Organism: Planococcus kocurii (Prokaryotes > Bacteria > Bacilli > Planococcus)
The steps and any description are KEGG's general ones. This genome's genes are matched to them by orthology.

## Reactions
- L-Tyrosine => L-Tyrosyl-tRNA(Tyr). ATP + L-Tyrosine + tRNA(Tyr) <=> AMP + Diphosphate + L-Tyrosyl-tRNA(Tyr) (R02918, EC 6.1.1.1). Catalysed by tyrosyl-tRNA synthetase: AUO94_10710.
- L-Alanine => L-Alanyl-tRNA. ATP + L-Alanine + tRNA(Ala) <=> AMP + Diphosphate + L-Alanyl-tRNA (R03038, EC 6.1.1.7). Catalysed by alanyl-tRNA synthetase: alaS (AUO94_09860), AUO94_03105.
- L-Arginine => L-Arginyl-tRNA(Arg). ATP + L-Arginine + tRNA(Arg) <=> AMP + Diphosphate + L-Arginyl-tRNA(Arg) (R03646, EC 6.1.1.19). Catalysed by arginyl-tRNA synthetase: argS (AUO94_03410), AUO94_08875.
- L-Asparagine => L-Asparaginyl-tRNA(Asn). ATP + L-Asparagine + tRNA(Asn) <=> AMP + Diphosphate + L-Asparaginyl-tRNA(Asn) (R03648, EC 6.1.1.22). Catalysed by asparaginyl-tRNA synthetase: asnC (AUO94_06910).
- L-Asparaginyl-tRNA(Asn) => L-Aspartyl-tRNA(Asn). L-Asparaginyl-tRNA(Asn) + L-Glutamate + Orthophosphate + ADP <=> L-Aspartyl-tRNA(Asn) + L-Glutamine + ATP + H2O (R04212, EC 6.3.5.6). Catalysed by aspartyl-tRNA(Asn)/glutamyl-tRNA(Gln) amidotransferase subunit A: AUO94_04280, gatA (AUO94_12495); aspartyl-tRNA(Asn)/glutamyl-tRNA(Gln) amidotransferase subunit B: AUO94_12490; aspartyl-tRNA(Asn)/glutamyl-tRNA(Gln) amidotransferase subunit C: AUO94_12500.
- L-Cysteine => L-Cysteinyl-tRNA(Cys). ATP + L-Cysteine + tRNA(Cys) <=> AMP + Diphosphate + L-Cysteinyl-tRNA(Cys) (R03650, EC 6.1.1.16). Catalysed by cysteinyl-tRNA synthetase: AUO94_16560.
- L-Glutamate => L-Glutamyl-tRNA(Gln). ATP + L-Glutamate + tRNA(Gln) <=> AMP + Diphosphate + L-Glutamyl-tRNA(Gln) (R03651, EC 6.1.1.24). Catalysed by nondiscriminating glutamyl-tRNA synthetase: AUO94_16570.
- Glutaminyl-tRNA => L-Glutamyl-tRNA(Gln). Glutaminyl-tRNA + L-Glutamate + Orthophosphate + ADP <=> L-Glutamyl-tRNA(Gln) + L-Glutamine + ATP + H2O (R03905, EC 6.3.5.7). Catalysed by aspartyl-tRNA(Asn)/glutamyl-tRNA(Gln) amidotransferase subunit A: AUO94_04280, gatA; aspartyl-tRNA(Asn)/glutamyl-tRNA(Gln) amidotransferase subunit B: AUO94_12490; aspartyl-tRNA(Asn)/glutamyl-tRNA(Gln) amidotransferase subunit C: AUO94_12500.
- Glycine => Glycyl-tRNA(Gly). ATP + Glycine + tRNA(Gly) <=> AMP + Diphosphate + Glycyl-tRNA(Gly) (R03654, EC 6.1.1.14). Catalysed by glycyl-tRNA synthetase: AUO94_09635.
- L-Histidine => L-Histidyl-tRNA(His). ATP + L-Histidine + tRNA(His) <=> AMP + Diphosphate + L-Histidyl-tRNA(His) (R03655, EC 6.1.1.21). Catalysed by histidyl-tRNA synthetase: AUO94_09905.
- L-Isoleucine => L-Isoleucyl-tRNA(Ile). ATP + L-Isoleucine + tRNA(Ile) <=> AMP + Diphosphate + L-Isoleucyl-tRNA(Ile) (R03656, EC 6.1.1.5). Catalysed by isoleucyl-tRNA synthetase: ileS (AUO94_05895).
- L-Leucine => L-Leucyl-tRNA. ATP + L-Leucine + tRNA(Leu) <=> AMP + Diphosphate + L-Leucyl-tRNA (R03657, EC 6.1.1.4). Catalysed by leucyl-tRNA synthetase: AUO94_10865.
- L-Lysine => L-Lysyl-tRNA. ATP + L-Lysine + tRNA(Lys) <=> AMP + Diphosphate + L-Lysyl-tRNA (R03658, EC 6.1.1.6). Catalysed by lysyl-tRNA synthetase, class II: AUO94_16705.
- L-Methionine => L-Methionyl-tRNA. ATP + L-Methionine + tRNA(Met) <=> AMP + Diphosphate + L-Methionyl-tRNA (R03659, EC 6.1.1.10). Catalysed by methionyl-tRNA synthetase: AUO94_16875.
- L-Methionyl-tRNA + 10-Formyltetrahydrofolate <=> Tetrahydrofolate + N-Formylmethionyl-tRNA (R03940, EC 2.1.2.9). Catalysed by methionyl-tRNA formyltransferase: AUO94_06025.
- L-Phenylalanine => L-Phenylalanyl-tRNA(Phe). ATP + L-Phenylalanine + tRNA(Phe) <=> AMP + Diphosphate + L-Phenylalanyl-tRNA(Phe) (R03660, EC 6.1.1.20). Catalysed by phenylalanyl-tRNA synthetase alpha chain: pheS (AUO94_10360); phenylalanyl-tRNA synthetase beta chain: AUO94_10355.
- L-Proline => L-Prolyl-tRNA(Pro). ATP + L-Proline + tRNA(Pro) <=> AMP + Diphosphate + L-Prolyl-tRNA(Pro) (R03661, EC 6.1.1.15). Catalysed by prolyl-tRNA synthetase: AUO94_06265.
- L-Serine => L-Seryl-tRNA(Ser). ATP + L-Serine + tRNA(Ser) <=> AMP + Diphosphate + L-Seryl-tRNA(Ser) (R03662, EC 6.1.1.11). Catalysed by seryl-tRNA synthetase: AUO94_00165.
- L-Threonine => L-Threonyl-tRNA(Thr). ATP + L-Threonine + tRNA(Thr) <=> AMP + Diphosphate + L-Threonyl-tRNA(Thr) (R03663, EC 6.1.1.3). Catalysed by threonyl-tRNA synthetase: AUO94_10430.
- L-Tryptophan => L-Tryptophanyl-tRNA(Trp). ATP + L-Tryptophan + tRNA(Trp) <=> AMP + Diphosphate + L-Tryptophanyl-tRNA(Trp) (R03664, EC 6.1.1.2). Catalysed by tryptophanyl-tRNA synthetase: AUO94_05125.
- L-Valine => L-Valyl-tRNA(Val). ATP + L-Valine + tRNA(Val) <=> AMP + Diphosphate + L-Valyl-tRNA(Val) (R03665, EC 6.1.1.9). Catalysed by valyl-tRNA synthetase: valS (AUO94_10160).
- L-Aspartate => L-Aspartyl-tRNA(Asp). tRNA(Asp) + L-Aspartate + ATP <=> L-Aspartyl-tRNA(Asp) + Diphosphate + AMP (R05577, EC 6.1.1.12). Catalysed by aspartyl-tRNA synthetase: aspS (AUO94_09900).
- L-Glutamate => L-Glutamyl-tRNA(Glu). tRNA(Glu) + L-Glutamate + ATP <=> L-Glutamyl-tRNA(Glu) + Diphosphate + AMP (R05578, EC 6.1.1.24). Catalysed by nondiscriminating glutamyl-tRNA synthetase: AUO94_16570.
- L-Serine => L-Seryl-tRNA(Sec). ATP + L-Serine + tRNA(Sec) <=> AMP + Diphosphate + L-Seryl-tRNA(Sec) (R08218, EC 6.1.1.11). Catalysed by seryl-tRNA synthetase: AUO94_00165.
- L-Seryl-tRNA(Sec) => L-Selenocysteinyl-tRNA(Sec). L-Seryl-tRNA(Sec) + Selenophosphoric acid <=> L-Selenocysteinyl-tRNA(Sec) + Orthophosphate (R08219, EC 2.9.1.1). Catalysed by L-seryl-tRNA(Ser) seleniumtransferase: AUO94_12835.

## Other genes on the map
- AUO94_11180: tRNA-Ala [K14218]
- AUO94_16185: tRNA-Ala [K14218]
- AUO94_16630: tRNA-Ala [K14218]
- AUO94_16645: tRNA-Ala [K14218]
- AUO94_12190: tRNA-Ala [K14218]
- AUO94_11190: tRNA-Arg [K14219]
- AUO94_10235: tRNA-Arg [K14219]
- AUO94_16655: tRNA-Arg [K14219]
- AUO94_11615: tRNA-Arg [K14219]
- AUO94_14325: tRNA-Arg [K14219]
- AUO94_14355: tRNA-Asn [K14220]
- AUO94_12175: tRNA-Asn [K14220]
- AUO94_11135: tRNA-Asn [K14220]
- AUO94_11155: tRNA-Asp [K14221]
- AUO94_12150: tRNA-Asp [K14221]
- AUO94_14300: tRNA-Asp [K14221]
- AUO94_14340: tRNA-Asp [K14221]
- AUO94_12105: tRNA-Cys [K14222]
- AUO94_14335: tRNA-Gln [K14223]
- AUO94_12115: tRNA-Gln [K14223]
- AUO94_16195: tRNA-Gln [K14223]
- AUO94_12165: tRNA-Glu [K14224]
- AUO94_14350: tRNA-Glu [K14224]
- AUO94_11125: tRNA-Glu [K14224]
- AUO94_16210: tRNA-Glu [K14224]
- AUO94_11200: tRNA-Gly [K14225]
- AUO94_12110: tRNA-Gly [K14225]
- AUO94_14320: tRNA-Gly [K14225]
- AUO94_16665: tRNA-Gly [K14225]
- AUO94_11145: tRNA-Gly [K14225]
- AUO94_12120: tRNA-His [K14226]
- AUO94_12125: tRNA-His [K14226]
- AUO94_11140: tRNA-Ile [K14227]
- AUO94_12195: tRNA-Ile [K14227]
- AUO94_16635: tRNA-Ile [K14227]
- AUO94_11195: tRNA-Leu [K14228]
- AUO94_16660: tRNA-Leu [K14228]
- AUO94_12085: tRNA-Leu [K14228]
- AUO94_12100: tRNA-Leu [K14228]
- AUO94_16670: tRNA-Leu [K14228]
- AUO94_11205: tRNA-Leu [K14228]
- AUO94_14330: tRNA-Leu [K14228]
- AUO94_16190: tRNA-Lys [K14229]
- AUO94_16675: tRNA-Lys [K14229]
- AUO94_11210: tRNA-Lys [K14229]
- AUO94_11160: tRNA-Met [K14230]
- AUO94_11170: tRNA-Met [K14230]
- AUO94_11175: tRNA-Met [K14230]
- AUO94_12155: tRNA-Met [K14230]
- AUO94_14345: tRNA-Met [K14230]
- AUO94_16760: tRNA-Met [K14230]
- AUO94_12145: tRNA-Phe [K14231]
- AUO94_11150: tRNA-Phe [K14231]
- AUO94_11185: tRNA-Pro [K14232]
- AUO94_16650: tRNA-Pro [K14232]
- AUO94_12170: tRNA-Ser [K14233]
- AUO94_00135: tRNA-Ser [K14233]
- AUO94_11165: tRNA-Ser [K14233]
- AUO94_11130: tRNA-Ser [K14233]
- AUO94_16680: tRNA-Thr [K14234]
- AUO94_11215: tRNA-Thr [K14234]
- AUO94_12140: tRNA-Thr [K14234]
- AUO94_16215: tRNA-Thr [K14234]
- AUO94_12130: tRNA-Trp [K14235]
- AUO94_16200: tRNA-Tyr [K14236]
- AUO94_12135: tRNA-Tyr [K14236]
- AUO94_11220: tRNA-Val [K14237]
- AUO94_16205: tRNA-Val [K14237]
- AUO94_16685: tRNA-Val [K14237]
- AUO94_05290: tRNA-Val [K14237]
- AUO94_12160: tRNA-Val [K14237]

The pathway described above: Aminoacyl-tRNA biosynthesis - Planococcus kocurii
KEGG pathway pku00970
Class: Genetic Information Processing > Translation
